Organism: Podarcis muralis. Proteins placed by automatic annotation (unreviewed entries).

Sub-pathway: 7,8-dihydroneopterin triphosphate from GTP
Step 1 of 1: GTP cyclohydrolase I (EC 3.5.4.16). Genes: GCH1 (A0A670HS17), ENSPMRG00000020745.1 (A0A670K3B9)
  GTP + H2O = 7,8-dihydroneopterin 3'-triphosphate + formate + H(+) [RHEA:17473]

Pathway: 7,8-dihydroneopterin triphosphate biosynthesis (cofactor biosynthesis) in Podarcis muralis.
